# Starch and sucrose metabolism - Calycomorphotria hydatis
KEGG pathway chya00500
Organism: Calycomorphotria hydatis (Prokaryotes > Bacteria > Planctomycetota > Calycomorphotria)
Genes are placed on KEGG's reference pathway by orthology. The organism may not use every step.
Class: Metabolism > Carbohydrate metabolism

Glycogen biosynthesis, glucose-1P => glycogen/starch (module M00854, complete in this genome)
(1) D-Glucose 1-phosphate => UDP-glucose. Reaction R00289. No gene is listed for this step.
(2) UDP-glucose => Amylose. Reaction R00292. No gene is listed for this step.
(3) From the substrate of step 1: D-Glucose 1-phosphate => ADP-glucose. ATP + D-Glucose 1-phosphate <=> Diphosphate + ADP-glucose (R00948, EC 2.7.7.27). Catalysed by glucose-1-phosphate adenylyltransferase: glgC_1 (V22_17630), glgC_2 (V22_19030).
(4) ADP-glucose => Amylose. ADP-glucose + Amylose <=> ADP + Amylose (R02421, EC 2.4.1.21). Catalysed by starch synthase: glgA_1 (V22_04400).
(5) Amylose <=> Starch (R02110, EC 2.4.1.18). Catalysed by 1,4-alpha-glucan branching enzyme: glgB (V22_32570).

Glycogen degradation, glycogen => glucose-6P (module M00855, partly present)
(1) Starch => D-Glucose 1-phosphate. Starch + Orthophosphate <=> Amylose + D-Glucose 1-phosphate (R02111, EC 2.4.1.1). Catalysed by glycogen phosphorylase: V22_30890; 4-alpha-glucanotransferase: amyA (V22_10120).
(2) D-Glucose 1-phosphate <=> D-Glucose 6-phosphate (R08639, EC 5.4.2.2). Catalysed by phosphoglucomutase: pgcA (V22_02880).

Further reactions
  Starch => Maltodextrin. Starch + n H2O <=> (n+1) Maltodextrin (R11261, EC 3.2.1.68). Catalysed by isoamylase: glgX (V22_06420).
  D-Glucose 1-phosphate => CDP-glucose. CTP + D-Glucose 1-phosphate <=> Diphosphate + CDP-glucose (R00956, EC 2.7.7.33). Catalysed by glucose-1-phosphate cytidylyltransferase: rfbF_3 (V22_15030).
  D-Glucose => D-Glucose 6-phosphate. ATP + D-Glucose <=> ADP + D-Glucose 6-phosphate (R00299, EC 2.7.1.2). Catalysed by glucokinase: glcK_1 (V22_02190), glcK_2 (V22_11540), nagK (V22_23680).
  D-Glucose 6-phosphate <=> D-Fructose 6-phosphate (R00771, EC 5.3.1.9). Catalysed by glucose-6-phosphate isomerase: pgi (V22_15680).
  Cellulose => Cellodextrin. Cellulose + H2O <=> Cellulose + Cellodextrin (R11307, EC 3.2.1.4). Catalysed by endoglucanase: celH (V22_38540).
  Cellodextrin <=> Cellobiose (R11308, EC 3.2.1.4). Catalysed by endoglucanase: celH.
  Maltose => D-Glucose + Amylose. Amylose + n D-Glucose <=> n Maltose (R05196, EC 2.4.1.25). Catalysed by 4-alpha-glucanotransferase: amyA.
  UDP-glucose => Sucrose 6'-phosphate. UDP-glucose + D-Fructose 6-phosphate <=> UDP + Sucrose 6'-phosphate (R00766, EC 2.4.1.14). Catalysed by sucrose-phosphate synthase: mfpsA_1 (V22_27390).
  Sucrose 6'-phosphate => Sucrose. Sucrose 6'-phosphate + H2O <=> Sucrose + Orthophosphate (R00805, EC 3.1.3.24). Catalysed by sucrose-6-phosphatase: mfppA (V22_27410).
  D-Fructose => D-Fructose 6-phosphate. ATP + D-Fructose <=> ADP + D-Fructose 6-phosphate (R00760, EC 2.7.1.4). Catalysed by fructokinase: V22_27400.
  Sucrose => D-Fructose + Amylose. Sucrose + Amylose <=> D-Fructose + Amylose (R01823, EC 2.4.1.4). Catalysed by amylosucrase: ams (V22_27380).

Modules complete in this genome
  Glycogen biosynthesis, glucose-1P => glycogen/starch (M00854)
